A KEGG organism pathway
Organism: Geospiza fortis (medium ground-finch) (Eukaryotes > Animals > Birds > Passeriformes)
The steps and any description are KEGG's general ones. This genome's genes are matched to them by orthology.

## Reaction sequence 1 (genes listed for only part of it)
Step 1: Dolichyl phosphate => N-Acetyl-D-glucosaminyldiphosphodolichol. Reaction R05969. No gene is listed for this step.
Step 2: N-Acetyl-D-glucosaminyldiphosphodolichol => N,N'-Chitobiosyldiphosphodolichol. UDP-N-acetyl-D-glucosamine + N-Acetyl-D-glucosaminyldiphosphodolichol <=> UDP + N,N'-Chitobiosyldiphosphodolichol (R05970, EC 2.4.1.141). Catalysed by beta-1,4-N-acetylglucosaminyltransferase: 102034219; beta-1,4-N-acetylglucosaminyltransferase: ALG14 (106631845).
Step 3: N,N'-Chitobiosyldiphosphodolichol => (GlcNAc)2 (Man)1 (PP-Dol)1. GDP-D-mannose + N,N'-Chitobiosyldiphosphodolichol <=> GDP + G00003 (R05972, EC 2.4.1.142). Catalysed by beta-1,4-mannosyltransferase: ALG1 (102038240).
Step 4: (GlcNAc)2 (Man)1 (PP-Dol)1 => (GlcNAc)2 (Man)2 (PP-Dol)1. GDP-D-mannose + G00003 <=> GDP + G00004 (R05973, EC 2.4.1.132). Catalysed by alpha-1,3/alpha-1,6-mannosyltransferase: ALG2 (102032538).
Step 5: (GlcNAc)2 (Man)2 (PP-Dol)1 => (GlcNAc)2 (Man)3 (PP-Dol)1. GDP-D-mannose + G00004 <=> GDP + G00005 (R06238, EC 2.4.1.257). Catalysed by alpha-1,3/alpha-1,6-mannosyltransferase: ALG2.
Step 6: (GlcNAc)2 (Man)3 (PP-Dol)1 => (GlcNAc)2 (Man)4 (PP-Dol)1. G00005 + GDP-D-mannose <=> G10526 + GDP (R06127, EC 2.4.1.131). Catalysed by alpha-1,2-mannosyltransferase: ALG11 (102038557).
Step 7: (GlcNAc)2 (Man)4 (PP-Dol)1 => (GlcNAc)2 (Man)5 (PP-Dol)1. G10526 + GDP-D-mannose <=> G00006 + GDP (R06128, EC 2.4.1.131). Catalysed by alpha-1,2-mannosyltransferase: ALG11.
Step 8: (GlcNAc)2 (Man)5 (PP-Dol)1 => (GlcNAc)2 (Man)6 (PP-Dol)1. Dolichyl phosphate D-mannose + G00006 <=> Dolichyl phosphate + G10595 (R06258, EC 2.4.1.258). Catalysed by alpha-1,3-mannosyltransferase: ALG3 (102039749).
Step 9: (GlcNAc)2 (Man)6 (PP-Dol)1 => (GlcNAc)2 (Man)7 (PP-Dol)1. Dolichyl phosphate D-mannose + G10595 <=> Dolichyl phosphate + G10596 (R06259, EC 2.4.1.259). Catalysed by alpha-1,2-mannosyltransferase: ALG9 (102031408).
Step 10: (GlcNAc)2 (Man)7 (PP-Dol)1 => (GlcNAc)2 (Man)8 (PP-Dol)1. Dolichyl phosphate D-mannose + G10596 <=> Dolichyl phosphate + G10597 (R06260, EC 2.4.1.260). Catalysed by alpha-1,6-mannosyltransferase: ALG12 (102041702).
Step 11: (GlcNAc)2 (Man)8 (PP-Dol)1 => (GlcNAc)2 (Man)9 (PP-Dol)1. Dolichyl phosphate D-mannose + G10597 <=> Dolichyl phosphate + G00007 (R06261, EC 2.4.1.261). Catalysed by alpha-1,2-mannosyltransferase: ALG9.
Step 12: From the substrate of step 1: Dolichyl phosphate => Dolichyl beta-D-glucosyl phosphate. UDP-glucose + Dolichyl phosphate <=> UDP + Dolichyl beta-D-glucosyl phosphate (R01005, EC 2.4.1.117). Catalysed by dolichyl-phosphate beta-glucosyltransferase: ALG5 (102033771).
Step 13: Dolichyl beta-D-glucosyl phosphate + (GlcNAc)2 (Man)9 (PP-Dol)1 => (Glc)1 (GlcNAc)2 (Man)9 (PP-Dol)1. Dolichyl D-glucosyl phosphate + G00007 <=> Dolichyl phosphate + G10598 (R06262, EC 2.4.1.267). Catalysed by alpha-1,3-glucosyltransferase: ALG6 (102040783).
Step 14: (Glc)1 (GlcNAc)2 (Man)9 (PP-Dol)1 => (Glc)2 (GlcNAc)2 (Man)9 (PP-Dol)1. Dolichyl D-glucosyl phosphate + G10598 <=> Dolichyl phosphate + G10599 (R06263, EC 2.4.1.265). Catalysed by alpha-1,3-glucosyltransferase: ALG8 (102036920).
Step 15: (Glc)2 (GlcNAc)2 (Man)9 (PP-Dol)1 => (Glc)3 (GlcNAc)2 (Man)9 (PP-Dol)1. Dolichyl D-glucosyl phosphate + G10599 <=> Dolichyl phosphate + G00008 (R06264, EC 2.4.1.256). Catalysed by alpha-1,2-glucosyltransferase: ALG10B (102034176).

## Reaction sequence 2 (genes listed for only part of it)
Step 1: (GlcNAc)3 (Man)5 (Asn)1 => (GlcNAc)3 (Man)3 (Asn)1. G00013 + 2 H2O <=> G00014 + 2 alpha-D-Mannose (R05984, EC 3.2.1.114). Catalysed by alpha-mannosidase II: MAN2A1 (102041186), MAN2A2 (102041635).
Step 2: (GlcNAc)3 (Man)3 (Asn)1 => (GlcNAc)4 (Man)3 (Asn)1. Reaction R05985. No gene is listed for this step.
Step 3: (GlcNAc)4 (Man)3 (Asn)1 => (GlcNAc)5 (Man)3 (Asn)1. UDP-N-acetyl-D-glucosamine + G00015 <=> UDP + G00019 (R05986, EC 2.4.1.144). Catalysed by beta-1,4-mannosyl-glycoprotein beta-1,4-N-acetylglucosaminyltransferase: MGAT3 (102036532).
Step 4: From the product of step 2: (GlcNAc)4 (Man)3 (Asn)1 => (GlcNAc)5 (Man)3 (Asn)1. UDP-N-acetyl-D-glucosamine + G00015 <=> UDP + G00020 (R05987, EC 2.4.1.145). Catalysed by alpha-1,3-mannosylglycoprotein beta-1,4-N-acetylglucosaminyltransferase A/B: MGAT4B (102039120), MGAT4D (102039150), MGAT4A (102042558).
Step 5: (GlcNAc)5 (Man)3 (Asn)1 => (GlcNAc)6 (Man)3 (Asn)1. UDP-N-acetyl-D-glucosamine + G00020 <=> UDP + G00021 (R05991, EC 2.4.1.155). Catalysed by alpha-1,3(6)-mannosylglycoprotein beta-1,6-N-acetyl-glucosaminyltransferase: MGAT5 (102042048); mannosyl alpha-1,6-glycoprotein beta-1,6-N-acetyl-glucosaminyltransferase, isozyme B: MGAT5B (102043857).
Step 6: (GlcNAc)6 (Man)3 (Asn)1 => (GlcNAc)7 (Man)3 (Asn)1. UDP-N-acetyl-D-glucosamine + G00021 <=> UDP + G00022 (R05992, EC 2.4.1.201). Catalysed by alpha-1,3-mannosylglycoprotein beta-1,4-N-acetylglucosaminyltransferase C: MGAT4C (102034112), 102043367.
Step 7: From the product of step 2: (GlcNAc)4 (Man)3 (Asn)1 => Core fucose. GDP-L-fucose + G00015 <=> GDP + Core fucose (R05988, EC 2.4.1.68). Catalysed by glycoprotein 6-alpha-L-fucosyltransferase: FUT8 (102038721).
Step 8: Core fucose => (Gal)2 (GlcNAc)4 (LFuc)1 (Man)3 (Asn)1. 2 UDP-D-galactose + Core fucose <=> 2 UDP + G00017 (R05989, EC 2.4.1.38). Catalysed by beta-1,4-galactosyltransferase 1: B4GALT1 (102041517); beta-1,4-galactosyltransferase 2: B4GALT2 (102036032); beta-1,4-galactosyltransferase 3: 102034619.
Step 9: (Gal)2 (GlcNAc)4 (LFuc)1 (Man)3 (Asn)1 => DS 3. 2 CMP-N-acetylneuraminate + G00017 <=> 2 CMP + DS 3 (R05990, EC 2.4.3.1). Catalysed by beta-galactoside alpha-2,6-sialyltransferase (sialyltransferase 1): ST6GAL1 (102042024).

## Reaction sequence 3 (genes listed for only part of it)
Step 1: (Glc)3 (GlcNAc)2 (Man)9 (Asn)1 => (Glc)2 (GlcNAc)2 (Man)9 (Asn)1. Reaction R05979. No gene is listed for this step.
Step 2: (Glc)2 (GlcNAc)2 (Man)9 (Asn)1 => (Glc)1 (GlcNAc)2 (Man)9 (Asn)1. H2O + G00171 <=> D-Glucose + G00010 (R05980, EC 3.2.1.207). Catalysed by mannosyl-oligosaccharide alpha-1,3-glucosidase: 102035899.
Step 3: (Glc)1 (GlcNAc)2 (Man)9 (Asn)1 => (GlcNAc)2 (Man)9 (Asn)1. H2O + G00010 <=> D-Glucose + G00011 (R05981, EC 3.2.1.207). Catalysed by mannosyl-oligosaccharide alpha-1,3-glucosidase: 102035899.
Step 4: (GlcNAc)2 (Man)9 (Asn)1 => (GlcNAc)2 (Man)8 (Asn)1. H2O + G00011 <=> D-Mannose + G10694 (R06722, EC 3.2.1.209). Catalysed by endoplasmic reticulum Man9GlcNAc2 1,2-alpha-mannosidase: MAN1B1 (102031555).
Step 5: (GlcNAc)2 (Man)8 (Asn)1 => (GlcNAc)2 (Man)5 (Asn)1. G10694 + 3 H2O <=> G00012 + 3 D-Mannose (R12479, EC 3.2.1.113). Catalysed by mannosyl-oligosaccharide alpha-1,2-mannosidase: MAN1A1 (102038714), MAN1A2 (102039589), MAN1C1 (102039998).

## Further reactions
- (Glc)3 (GlcNAc)2 (Man)9 (PP-Dol)1 + Protein asparagine => Dolichyl diphosphate + (Glc)3 (GlcNAc)2 (Man)9 (Asn)1. Protein asparagine + G00008 <=> Dolichyl diphosphate + G00009 (R05976, EC 2.4.99.18). Catalysed by dolichyl-diphosphooligosaccharide---protein glycosyltransferase: STT3A (102035202), STT3B (102040723); dolichyl-diphosphooligosaccharide---protein glycosyltransferase subunit 1 (ribophorin I): RPN1 (102039983); dolichyl-diphosphooligosaccharide---protein glycosyltransferase subunit 2 (ribophorin II): RPN2 (102032217); dolichyl-diphosphooligosaccharide---protein glycosyltransferase subunit DDOST/WBP1: DDOST (102034969); dolichyl-diphosphooligosaccharide---protein glycosyltransferase subunit MAGT1/TUSC3: TUSC3 (102043875), MAGT1 (102044041); oligosaccharyltransferase complex subunit OSTC: OSTC (102034776); transmembrane protein 258: TMEM258 (102036381); dolichyl-diphosphooligosaccharide--protein glycosyltransferase subunit KCP2: KRTCAP2 (102041072).
- Dolichol => Dolichyl phosphate. CTP + Dolichol <=> CDP + Dolichyl phosphate (R01018, EC 2.7.1.108). Catalysed by dolichol kinase: DOLK (102044852).
- GDP-mannose + Dolichyl phosphate => Dolichyl phosphate D-mannose. GDP-mannose + Dolichyl phosphate <=> GDP + Dolichyl phosphate D-mannose (R01009, EC 2.4.1.83). Catalysed by dolichol-phosphate mannosyltransferase: DPM1 (102045576); dolichol phosphate-mannose biosynthesis regulatory protein: DPM2 (102036639).
- Dolichyl diphosphate => Dolichyl phosphate. Dolichyl diphosphate + H2O <=> Dolichyl phosphate + Orthophosphate (R01004, EC 3.6.1.43). Catalysed by dolichyldiphosphatase: DOLPP1 (102033602).
- Polyprenol => Dolichol. Dolichol + NADP+ <=> Polyprenol + NADPH + H+ (R12299, EC 1.3.1.94). Catalysed by 3-oxo-5-alpha-steroid 4-dehydrogenase 3 / polyprenol reductase: SRD5A3 (102042544).
- Polyprenol => ditrans,polycis-Polyprenal. Polyprenol + NAD+ <=> ditrans,polycis-Polyprenal + NADH + H+ (R13402, EC 1.1.1.441). Catalysed by polyprenol dehydrogenase [NAD(P)H]: DHRSX (102033889).
- ditrans,polycis-Polyprenal => Dolichal. Dolichal + NADP+ <=> ditrans,polycis-Polyprenal + NADPH + H+ (R13444, EC 1.3.1.94). Catalysed by 3-oxo-5-alpha-steroid 4-dehydrogenase 3 / polyprenol reductase: SRD5A3.
- Dolichal => Dolichol. Dolichol + NADP+ <=> Dolichal + NADPH + H+ (R13403, EC 1.1.1.441). Catalysed by polyprenol dehydrogenase [NAD(P)H]: DHRSX.

## Interactions and regulation (reference wiring, genes placed by orthology)
- MAN1B1 is linked to MAN1A1/MAN1A2/MAN1C1 (relation type not given).

## Other genes on the map
- ST6GAL2 (102038321): ST6 beta-galactoside alpha-2,6-sialyltransferase 2 [K00779; EC 2.4.3.1]

## Compounds on the reference map, across all species
GDP-mannose; Dolichyl phosphate; Dolichol; Dolichyl diphosphate; Dolichyl beta-D-glucosyl phosphate; Protein asparagine; Dolichyl phosphate D-mannose; Polyprenol; N-Acetyl-D-glucosaminyldiphosphodolichol; N,N'-Chitobiosyldiphosphodolichol; (GlcNAc)2 (Man)1 (PP-Dol)1; (GlcNAc)2 (Man)2 (PP-Dol)1; (GlcNAc)2 (Man)3 (PP-Dol)1; (GlcNAc)2 (Man)5 (PP-Dol)1; (GlcNAc)2 (Man)9 (PP-Dol)1; (Glc)3 (GlcNAc)2 (Man)9 (PP-Dol)1; (Glc)3 (GlcNAc)2 (Man)9 (Asn)1; (Glc)1 (GlcNAc)2 (Man)9 (Asn)1; (GlcNAc)2 (Man)9 (Asn)1; (GlcNAc)2 (Man)5 (Asn)1; (GlcNAc)3 (Man)5 (Asn)1; (GlcNAc)3 (Man)3 (Asn)1; (GlcNAc)4 (Man)3 (Asn)1; Core fucose; (Gal)2 (GlcNAc)4 (LFuc)1 (Man)3 (Asn)1; DS 3; (GlcNAc)5 (Man)3 (Asn)1; (GlcNAc)5 (Man)3 (Asn)1; (GlcNAc)6 (Man)3 (Asn)1; (GlcNAc)7 (Man)3 (Asn)1; (Glc)2 (GlcNAc)2 (Man)9 (Asn)1; (GlcNAc)2 (Man)4 (PP-Dol)1; (GlcNAc)2 (Man)6 (PP-Dol)1; (GlcNAc)2 (Man)7 (PP-Dol)1; (GlcNAc)2 (Man)8 (PP-Dol)1; (Glc)1 (GlcNAc)2 (Man)9 (PP-Dol)1; (Glc)2 (GlcNAc)2 (Man)9 (PP-Dol)1; (GlcNAc)2 (Man)8 (Asn)1

The pathway described above: N-Glycan biosynthesis - Geospiza fortis (medium ground-finch)
KEGG pathway gfr00510
Class: Metabolism > Glycan biosynthesis and metabolism

N-glycans or asparagine-linked glycans are major constituents of glycoproteins in eukaryotes. N-glycans are covalently attached to asparagine with the consensus sequence of Asn-X-Ser/Thr by an N-glycosidic bond, GlcNAc b1- Asn. Biosynthesis of N-glycans begins on the cytoplasmic face of the ER membrane with the transferase reaction of UDP-GlcNAc and the lipid-like precursor P-Dol (dolichol phosphate) to generate GlcNAc a1- PP-Dol. After sequential addition of monosaccharides by ALG glycosyltransferases, the N-glycan precursor is attached by the OST (oligosaccharyltransferase) complex to the polypeptide chain that is being synthesized and translocated through the ER membrane. The protein-bound N-glycan precursor is subsequently trimmed, extended, and modified in the ER and Golgi by a complex series of reactions catalyzed by membrane-bound glycosidases and glycosyltransferases. N-glycans thus synthesized are classified into three types: high-mannose type, complex type, and hybrid type. Defects in N-glycan biosynthesis lead to a variety of human diseases known as congenital disorders of glycosylation.

## Related pathways
- Fructose and mannose metabolism; Other glycan degradation; Various types of N-glycan biosynthesis; Mannose type O-glycan biosynthesis; Amino sugar and nucleotide sugar metabolism; Glycosaminoglycan biosynthesis - keratan sulfate; Glycosylphosphatidylinositol (GPI)-anchor biosynthesis; Terpenoid backbone biosynthesis
